L-tryptophan biosynthesis in Verticillium longisporum

Class: Amino-acid biosynthesis. Proteins placed by automatic annotation (unreviewed entries).

Sub-pathway: L-tryptophan from chorismate
Step 4 of 5: indole-3-glycerol-phosphate synthase (EC 4.1.1.48). Genes: BN1708_017453 (A0A0G4L1X1)
  1-(2-carboxyphenylamino)-1-deoxy-D-ribulose 5-phosphate + H(+) = (1S,2R)-1-C-(indol-3-yl)glycerol 3-phosphate + CO2 + H2O [RHEA:23476]
Step 4 of 5: indole-3-glycerol-phosphate synthase (EC 4.1.1.48); phosphoribosylanthranilate isomerase (EC 5.3.1.24); anthranilate synthase (EC 4.1.3.27). Genes: BN1708_000976 (A0A0G4M923)
  1-(2-carboxyphenylamino)-1-deoxy-D-ribulose 5-phosphate + H(+) = (1S,2R)-1-C-(indol-3-yl)glycerol 3-phosphate + CO2 + H2O [RHEA:23476]
  N-(5-phospho-beta-D-ribosyl)anthranilate = 1-(2-carboxyphenylamino)-1-deoxy-D-ribulose 5-phosphate [RHEA:21540]
  chorismate + L-glutamine = anthranilate + pyruvate + L-glutamate + H(+) [RHEA:21732]
Step 5 of 5: tryptophan synthase (EC 4.2.1.20). Genes: BN1708_012225 (A0A0G4L7V2), BN1708_012227 (A0A0G4L7V4), BN1708_017700 (A0A0G4LA46), BN1708_005844 (A0A0G4MEG5)
  (1S,2R)-1-C-(indol-3-yl)glycerol 3-phosphate + L-serine = D-glyceraldehyde 3-phosphate + L-tryptophan + H2O [RHEA:10532]
